EMBL GEMs Fervidicola ferrireducens Y170: ATP-driven transport
Organism: Fervidicola ferrireducens Y170
3 reactions and 8 genes.
The model file names no subsystems; reactions are grouped by the subsystem or pathway that their identifiers have in BiGG, VMH, KEGG or MetaCyc, so a group may be only a fragment of its pathway.

1. L-arginine transport via ABC system (ARGabc), EC 3.6.3.21
   ATP [cytosol] + H2O [cytosol] + L-Arginine [extracellular space] -> ADP [cytosol] + L-Arginine [cytosol] + H+ [cytosol] + Phosphate [cytosol]
   Genes: WP_066350750.1 and WP_066350751.1 and WP_066350752.1

2. L-asparagine transport via ABC system (ASNabc)
   ATP [cytosol] + H2O [cytosol] + L-Asparagine [extracellular space] -> ADP [cytosol] + L-Asparagine [cytosol] + H+ [cytosol] + Phosphate [cytosol]

3. L-threonine transport via ABC system (THRabc)
   ATP [cytosol] + H2O [cytosol] + L-Threonine [extracellular space] -> ADP [cytosol] + H+ [cytosol] + Phosphate [cytosol] + L-Threonine [cytosol]
   Genes: WP_066352606.1 and WP_066352608.1 and WP_066352612.1 and WP_066352613.1 and WP_066352616.1

Genes: WP_066350750.1, WP_066350751.1, WP_066350752.1, WP_066352606.1, WP_066352608.1, WP_066352612.1, WP_066352613.1, WP_066352616.1